A KEGG organism pathway
Organism: Flavobacterium crocinum (Prokaryotes > Bacteria > Bacteroidota > Flavobacterium)
Derived from the reference map by orthology, which does not show that the pathway is active here.

Reaction sequence 1 (genes listed for only part of it):
1. Geranylgeranyl diphosphate => Prephytoene diphosphate. 2 Geranylgeranyl diphosphate <=> Diphosphate + Prephytoene diphosphate (R02065, EC 2.5.1.32). Catalysed by 15-cis-phytoene synthase: HYN56_00325.
2. Prephytoene diphosphate => 15-cis-Phytoene. Prephytoene diphosphate <=> Diphosphate + 15-cis-Phytoene (R04218, EC 2.5.1.32). Catalysed by 15-cis-phytoene synthase: HYN56_00325.
3. 15-cis-Phytoene => 15,9'-dicis-Phytofluene. Reaction R09653. No gene is listed for this step.
4. 15,9'-dicis-Phytofluene => 9,15,9'-tricis-zeta-Carotene. Reaction R09654. No gene is listed for this step.
5. 9,15,9'-tricis-zeta-Carotene => 9,9'-dicis-zeta-Carotene. Reaction R09655. No gene is listed for this step.
6. 9,9'-dicis-zeta-Carotene => 7,9,9'-tricis-Neurosporene. Reaction R09656. No gene is listed for this step.
7. 7,9,9'-tricis-Neurosporene => 7,9,7',9'-tetracis-Lycopene. Reaction R09658. No gene is listed for this step.
8. 7,9,7',9'-tetracis-Lycopene => Lycopene. Reaction R07512. No gene is listed for this step.
9. From the product of step 2: 15-cis-Phytoene => all-trans-Phytofluene. 15-cis-Phytoene + Acceptor <=> all-trans-Phytofluene + Reduced acceptor (R09692, EC 1.3.99.28, 1.3.99.29, 1.3.99.31). Catalysed by phytoene desaturase: HYN56_00320.
10. all-trans-Phytofluene => all-trans-zeta-Carotene. all-trans-Phytofluene + Acceptor <=> all-trans-zeta-Carotene + Reduced acceptor (R04787, EC 1.3.99.28, 1.3.99.29, 1.3.99.31). Catalysed by phytoene desaturase: HYN56_00320.
11. all-trans-zeta-Carotene => all-trans-Neurosporene. all-trans-zeta-Carotene + Reduced acceptor + Oxygen <=> all-trans-Neurosporene + 2 H2O + Acceptor (R04798, EC 1.3.99.26, 1.3.99.28, 1.3.99.31). Catalysed by phytoene desaturase: HYN56_00320.
12. all-trans-Neurosporene => Lycopene. all-trans-Neurosporene + Reduced acceptor + Oxygen <=> Lycopene + Acceptor + 2 H2O (R04800, EC 1.3.99.26, 1.3.99.31). Catalysed by phytoene desaturase: HYN56_00320.

Reaction sequence 2:
1. Lycopene <=> gamma-Carotene (R05341, EC 5.5.1.19). Catalysed by lycopene beta-cyclase: HYN56_04625.
2. gamma-Carotene <=> beta-Carotene (R03824, EC 5.5.1.19). Catalysed by lycopene beta-cyclase: HYN56_04625.
3. beta-Carotene => beta-Cryptoxanthin. beta-Carotene + 2 Reduced ferredoxin + H+ + Oxygen <=> beta-Cryptoxanthin + 2 Oxidized ferredoxin + H2O (R07558, EC 1.14.15.24). Catalysed by beta-carotene 3-hydroxylase: HYN56_00330.
4. beta-Cryptoxanthin => Zeaxanthin. beta-Cryptoxanthin + 2 Reduced ferredoxin + H+ + Oxygen <=> Zeaxanthin + 2 Oxidized ferredoxin + H2O (R07559, EC 1.14.15.24). Catalysed by beta-carotene 3-hydroxylase: HYN56_00330.

Reaction sequence 3 (genes listed for only part of it):
1. Lycopene => delta-Carotene. Reaction R06963. No gene is listed for this step.
2. delta-Carotene <=> alpha-Carotene (R06962, EC 5.5.1.19). Catalysed by lycopene beta-cyclase: HYN56_04625.
3. alpha-Carotene => Zeinoxanthin. alpha-Carotene + 2 Reduced ferredoxin + H+ + Oxygen <=> Zeinoxanthin + 2 Oxidized ferredoxin + H2O (R07530, EC 1.14.15.24). Catalysed by beta-carotene 3-hydroxylase: HYN56_00330.
4. Zeinoxanthin => Lutein. Reaction R07531. No gene is listed for this step.

Further reactions:
* Canthaxanthin => Phoenicoxanthin. Canthaxanthin + 2 Reduced ferredoxin + H+ + Oxygen <=> Phoenicoxanthin + 2 Oxidized ferredoxin + H2O (R07568, EC 1.14.15.24). Catalysed by beta-carotene 3-hydroxylase: HYN56_00330.
* Phoenicoxanthin => Astaxanthin. Phoenicoxanthin + 2 Reduced ferredoxin + H+ + Oxygen <=> Astaxanthin + 2 Oxidized ferredoxin + H2O (R07572, EC 1.14.15.24). Catalysed by beta-carotene 3-hydroxylase: HYN56_00330.
* Prephytoene diphosphate => 15-cis-Phytoene. Prephytoene diphosphate <=> all-trans-Phytoene + Diphosphate (R07270, EC 2.5.1.32). Catalysed by 15-cis-phytoene synthase: HYN56_00325.
* all-trans-Neurosporene <=> beta-Zeacarotene (R04801, EC 5.5.1.19). Catalysed by lycopene beta-cyclase: HYN56_04625.
* beta-Zeacarotene <=> 7,8-Dihydro-beta-carotene (R07856, EC 5.5.1.19). Catalysed by lycopene beta-cyclase: HYN56_04625.
* alpha-Cryptoxanthin => Lutein. alpha-Cryptoxanthin + 2 Reduced ferredoxin + H+ + Oxygen <=> Lutein + 2 Oxidized ferredoxin + H2O (R07851, EC 1.14.15.24). Catalysed by beta-carotene 3-hydroxylase: HYN56_00330.
* Echinenone => 3'-Hydroxyechinenone. Echinenone + 2 Reduced ferredoxin + H+ + Oxygen <=> 3'-Hydroxyechinenone + 2 Oxidized ferredoxin + H2O (R07561, EC 1.14.15.24). Catalysed by beta-carotene 3-hydroxylase: HYN56_00330.
* 3'-Hydroxyechinenone => Adonixanthin. 3'-Hydroxyechinenone + 2 Reduced ferredoxin + H+ + Oxygen <=> Adonixanthin + 2 Oxidized ferredoxin + H2O (R07569, EC 1.14.15.24). Catalysed by beta-carotene 3-hydroxylase: HYN56_00330.
* Echinenone => 3-Hydroxyechinenone. Echinenone + 2 Reduced ferredoxin + H+ + Oxygen <=> 3-Hydroxyechinenone + 2 Oxidized ferredoxin + H2O (R07562, EC 1.14.15.24). Catalysed by beta-carotene 3-hydroxylase: HYN56_00330.
* 3-Hydroxyechinenone => Adonixanthin. 3-Hydroxyechinenone + 2 Reduced ferredoxin + H+ + Oxygen <=> Adonixanthin + 2 Oxidized ferredoxin + H2O (R07570, EC 1.14.15.24). Catalysed by beta-carotene 3-hydroxylase: HYN56_00330.

The pathway described above: Carotenoid biosynthesis - Flavobacterium crocinum
KEGG pathway fcr00906
Class: Metabolism > Metabolism of terpenoids and polyketides

Modules complete in this genome:
* Lycopene biosynthesis, geranylgeranyl-PP => lycopene (M00097)
* Zeaxanthin biosynthesis, lycopene => beta-carotene => zeaxanthin (M01045)
